MapMan bin: Cytoskeleton organisation > microtubular network > Kinesin microtubule-based motor protein activities > motor protein (Kinesin-10)
Species: Trifolium pratense
Database: MapMan bin assignment (PLAZA 5.0)
Identifier: 20.1.3.9
Parent bin: Cytoskeleton organisation > microtubular network > Kinesin microtubule-based motor protein activities

Genes assigned to this bin (3):
- TPR.G40034
- TPR.G8149
- TPR.G10071
